Organism: Streptococcus downei MFe28. Proteins placed by automatic annotation (unreviewed entries).

Sub-pathway: L-tryptophan from chorismate
Step 1 of 5: anthranilate synthase (EC 4.1.3.27). Genes: trpE (NCTC11391_01892, A0A380JFP4)
  chorismate + L-glutamine = anthranilate + pyruvate + L-glutamate + H(+) [RHEA:21732]
Step 2 of 5: anthranilate phosphoribosyltransferase (EC 2.4.2.18). Genes: trpD (NCTC11391_01890, A0A380JGC3)
  N-(5-phospho-beta-D-ribosyl)anthranilate + diphosphate = 5-phospho-alpha-D-ribose 1-diphosphate + anthranilate [RHEA:11768]
Step 3 of 5: phosphoribosylanthranilate isomerase (EC 5.3.1.24). Genes: trpF (NCTC11391_01888, A0A380JHH7)
  N-(5-phospho-beta-D-ribosyl)anthranilate = 1-(2-carboxyphenylamino)-1-deoxy-D-ribulose 5-phosphate [RHEA:21540]
Step 4 of 5: indole-3-glycerol-phosphate synthase (EC 4.1.1.48). Genes: trpC (NCTC11391_01889, A0A380JFI7)
  1-(2-carboxyphenylamino)-1-deoxy-D-ribulose 5-phosphate + H(+) = (1S,2R)-1-C-(indol-3-yl)glycerol 3-phosphate + CO2 + H2O [RHEA:23476]
Step 5 of 5: tryptophan synthase (EC 4.2.1.20). Genes: trpB_1 (NCTC11391_01887, A0A380JIC3), trpA_2 (NCTC11391_01886, A0A380KPX3)
  (1S,2R)-1-C-(indol-3-yl)glycerol 3-phosphate + L-serine = D-glyceraldehyde 3-phosphate + L-tryptophan + H2O [RHEA:10532]

Pathway: L-tryptophan biosynthesis (amino-acid biosynthesis) in Streptococcus downei MFe28.
